L-tryptophan biosynthesis in Granulosicoccus antarcticus IMCC3135

Class: Amino-acid biosynthesis. Proteins placed by automatic annotation (unreviewed entries).

Sub-pathway: L-tryptophan from chorismate
Step 1 of 5: anthranilate synthase (EC 4.1.3.27). Genes: trpE (IMCC3135_07925, A0A2Z2NPV0)
  chorismate + L-glutamine = anthranilate + pyruvate + L-glutamate + H(+) [RHEA:21732]
Step 2 of 5: anthranilate phosphoribosyltransferase (EC 2.4.2.18). Genes: trpD_2 (IMCC3135_07935, A0A2Z2NSH6)
  N-(5-phospho-beta-D-ribosyl)anthranilate + diphosphate = 5-phospho-alpha-D-ribose 1-diphosphate + anthranilate [RHEA:11768]
Step 3 of 5: phosphoribosylanthranilate isomerase (EC 5.3.1.24). Genes: trpF (IMCC3135_26395, A0A2Z2P663)
  N-(5-phospho-beta-D-ribosyl)anthranilate = 1-(2-carboxyphenylamino)-1-deoxy-D-ribulose 5-phosphate [RHEA:21540]
Step 4 of 5: indole-3-glycerol-phosphate synthase (EC 4.1.1.48). Genes: trpC (IMCC3135_07940, A0A2Z2NP40)
  1-(2-carboxyphenylamino)-1-deoxy-D-ribulose 5-phosphate + H(+) = (1S,2R)-1-C-(indol-3-yl)glycerol 3-phosphate + CO2 + H2O [RHEA:23476]
Step 5 of 5: tryptophan synthase (EC 4.2.1.20). Genes: trpA (IMCC3135_26385, A0A2Z2NUV6), trpB (IMCC3135_26390, A0A2Z2NVR9)
  (1S,2R)-1-C-(indol-3-yl)glycerol 3-phosphate + L-serine = D-glyceraldehyde 3-phosphate + L-tryptophan + H2O [RHEA:10532]
